EMBL GEMs Fontimonas thermophila DSM 23609: Transport, Outer Membrane
Organism: Fontimonas thermophila DSM 23609
25 reactions and 14 genes.
The model file names no subsystems; reactions are grouped by the subsystem or pathway that their identifiers have in BiGG, VMH, KEGG or MetaCyc, so a group may be only a fragment of its pathway.

reaction | equation | compartment | EC | gene rule | PMID
3-methylbutanoic acid transport via diffusion (extracellular to periplasm) | 3-Methylbutanoic acid [extracellular space] <-> 3-Methylbutanoic acid [periplasm] | several | - | WP_091533226.1 or WP_091533430.1 | -
4-hydroxybenzaldehyde transport via diffusion (extracellular to periplasm) | 4-Hydroxybenzaldehyde [extracellular space] <-> 4-Hydroxybenzaldehyde [periplasm] | several | - | WP_091533226.1 or WP_091533430.1 | -
Arsenate transporter (extracellular to periplasm) | Arsenate [extracellular space] <-> Arsenate [periplasm] | several | - | WP_091533226.1 or WP_091533430.1 | -
Butanol transport via diffusion (extracellular to periplasm) | Butanol [extracellular space] <-> Butanol [periplasm] | several | - | WP_091533226.1 or WP_091533430.1 | -
Benzaldehyde transport via diffusion (Extra-organism to periplasm) | Benzaldehyde [periplasm] <-> Benzaldehyde [extracellular space] | several | - | WP_091533226.1 or WP_091533430.1 | -
Catechol transport via diffusion  extracellular to periplasm | Catechol [extracellular space] <-> Catechol [periplasm] | several | - | - | -
CHOLS LPAREN ex RPAREN | Choline sulfate [extracellular space] <-> Choline sulfate [periplasm] | several | - | WP_091535142.1 | -
Chloramphenicol transport via TolC system | Chloramphenicol [periplasm] + H+ [periplasm] -> H+ [cytosol] + Chloramphenicol [extracellular space] | several | - | (WP_091530588.1 and WP_091531493.1 and WP_091533483.1) or (WP_091530588.1 and WP_091533482.1 and WP_091533483.1) or (WP_091531493.1 and WP_091533367.1 and WP_091533483.1) or (WP_091533367.1 and WP_091533482.1 and WP_091533483.1) | -
Cromate transport via diffusion (extracellular to periplasm) | Chromate [extracellular space] <-> Chromate [periplasm] | several | - | WP_091533226.1 or WP_091533430.1 | -
Doxorubicin transport via TolC system | Doxorubicin [periplasm] + H+ [periplasm] -> H+ [cytosol] + Doxorubicin [extracellular space] | several | - | (WP_091530588.1 and WP_091531493.1 and WP_091533483.1) or (WP_091530588.1 and WP_091533482.1 and WP_091533483.1) or (WP_091531493.1 and WP_091533367.1 and WP_091533483.1) or (WP_091533367.1 and WP_091533482.1 and WP_091533483.1) | -
Fe-enterobactin transport via ton system (extracellular) | Fe-enterobactin [extracellular space] + H+ [periplasm] -> H+ [cytosol] + Fe-enterobactin [periplasm] | several | - | - | -
Fusidic acid transport via TolC system | Fusidic acid [periplasm] + H+ [periplasm] -> H+ [cytosol] + Fusidic acid [extracellular space] | several | - | (WP_091530588.1 and WP_091531493.1 and WP_091533483.1) or (WP_091530588.1 and WP_091533482.1 and WP_091533483.1) or (WP_091531493.1 and WP_091533367.1 and WP_091533483.1) or (WP_091533367.1 and WP_091533482.1 and WP_091533483.1) | -
Guanine transport via diffusion (extracellular to periplasm) | Guanine [extracellular space] <-> Guanine [periplasm] | several | - | WP_091533226.1 or WP_091533430.1 | -
4-hydroxyphenylacetate transport via diffusion (extracellular to periplasm) | 4-Hydroxyphenylacetate [extracellular space] <-> 4-Hydroxyphenylacetate [periplasm] | several | - | WP_091529738.1 or WP_091535646.1 | -
KDO(2)-lipid IV A transport via vector (periplasm to extracellular) | KDO(2)-lipid IV(A) [periplasm] -> KDO(2)-lipid IV(A) [extracellular space] | several | - | - | -
Minocycline transport via TolC system | H+ [periplasm] + Minocycline [periplasm] -> H+ [cytosol] + Minocycline [extracellular space] | several | - | (WP_091530588.1 and WP_091531493.1 and WP_091533483.1) or (WP_091530588.1 and WP_091533482.1 and WP_091533483.1) or (WP_091531493.1 and WP_091533367.1 and WP_091533483.1) or (WP_091533367.1 and WP_091533482.1 and WP_091533483.1) | -
Oxalate:Formate antiporter (extracellular to periplasm) | Oxalate [extracellular space] <-> Oxalate [periplasm] | several | - | WP_091533226.1 or WP_091533430.1 | -
Salmochelin S4 Fe III transport via ton system extracellular | H+ [periplasm] + Salmochelin-S4-Fe-III [extracellular space] -> H+ [cytosol] + Salmochelin-S4-Fe-III [periplasm] | several | - | WP_091531230.1 and WP_091531233.1 and WP_091532194.1 and WP_091534659.1 | -
Toluene  outer membrane porin transport | Toluene [extracellular space] <-> Toluene [periplasm] | several | - | WP_091533226.1 or WP_091533430.1 | -
Tetracycline transport via TolC system | H+ [periplasm] + Tetracycline [periplasm] -> H+ [cytosol] + Tetracycline [extracellular space] | several | - | (WP_091530588.1 and WP_091531493.1 and WP_091533483.1) or (WP_091530588.1 and WP_091533482.1 and WP_091533483.1) or (WP_091531493.1 and WP_091533367.1 and WP_091533483.1) or (WP_091533367.1 and WP_091533482.1 and WP_091533483.1) | -
Vanillin transport via diffusion  extracellular to periplasm | Vanillin [extracellular space] <-> Vanillin [periplasm] | several | - | - | -
Novobiocin transport via diffusion (extracellular to periplasm) | Novobiocin [extracellular space] <-> Novobiocin [periplasm] | several | - | none (spontaneous) | -
Novobiocin transport via TolC system | H+ [periplasm] + Novobiocin [periplasm] -> H+ [cytosol] + Novobiocin [extracellular space] | several | - | (WP_091530588.1 and WP_091531493.1 and WP_091533483.1) or (WP_091530588.1 and WP_091533482.1 and WP_091533483.1) or (WP_091531493.1 and WP_091533367.1 and WP_091533483.1) or (WP_091533367.1 and WP_091533482.1 and WP_091533483.1) | -
Rifampin transport via diffusion (extracellular to periplasm) | Rifampin [extracellular space] <-> Rifampin [periplasm] | several | - | none (spontaneous) | -
Rifampin transport via TolC system | H+ [periplasm] + Rifampin [periplasm] -> H+ [cytosol] + Rifampin [extracellular space] | several | - | (WP_091530588.1 and WP_091531493.1 and WP_091533483.1) or (WP_091530588.1 and WP_091533482.1 and WP_091533483.1) or (WP_091531493.1 and WP_091533367.1 and WP_091533483.1) or (WP_091533367.1 and WP_091533482.1 and WP_091533483.1) | -

Genes: WP_091533226.1, WP_091533430.1, WP_091535142.1, WP_091530588.1, WP_091531493.1, WP_091533483.1, WP_091533482.1, WP_091533367.1, WP_091529738.1, WP_091535646.1, WP_091531230.1, WP_091531233.1, WP_091532194.1, WP_091534659.1